Organism: Tibeticola sediminis. Proteins placed by automatic annotation (unreviewed entries).

Sub-pathway: isopentenyl diphosphate from 1-deoxy-D-xylulose 5-phosphate
Step 1 of 6: 1-deoxy-D-xylulose-5-phosphate reductoisomerase (EC 1.1.1.267). Genes: dxr (EDC62_0274, A0A3N4UQS7)
  2-C-methyl-D-erythritol 4-phosphate + NADP(+) = 1-deoxy-D-xylulose 5-phosphate + NADPH + H(+) [RHEA:13717]
Step 2 of 6: 2-C-methyl-D-erythritol 4-phosphate cytidylyltransferase (EC 2.7.7.60). Genes: ispD (EDC62_0295, A0A3N4UPQ3)
  2-C-methyl-D-erythritol 4-phosphate + CTP + H(+) = 4-CDP-2-C-methyl-D-erythritol + diphosphate [RHEA:13429]
Step 3 of 6: 4-(cytidine 5'-diphospho)-2-C-methyl-D-erythritol kinase (EC 2.7.1.148). Genes: ispE (EDC62_0654, A0A3N4UVW5)
  4-CDP-2-C-methyl-D-erythritol + ATP = 4-CDP-2-C-methyl-D-erythritol 2-phosphate + ADP + H(+) [RHEA:18437]
Step 4 of 6: 2-C-methyl-D-erythritol 2,4-cyclodiphosphate synthase (EC 4.6.1.12). Genes: ispF (EDC62_0294, A0A3N4UYB3)
  4-CDP-2-C-methyl-D-erythritol 2-phosphate = 2-C-methyl-D-erythritol 2,4-cyclic diphosphate + CMP [RHEA:23864]
Step 5 of 6: (E)-4-hydroxy-3-methylbut-2-enyl-diphosphate synthase (flavodoxin) (EC 1.17.7.3). Genes: ispG (EDC62_1343, A0A3N4UK82)
  (2E)-4-hydroxy-3-methylbut-2-enyl diphosphate + oxidized [flavodoxin] + H2O + 2 H(+) = 2-C-methyl-D-erythritol 2,4-cyclic diphosphate + reduced [flavodoxin] [RHEA:43604]
Step 6 of 6: 4-hydroxy-3-methylbut-2-enyl diphosphate reductase (EC 1.17.7.4). Genes: ispH (EDC62_0666, A0A3N4UVX7)
  dimethylallyl diphosphate + 2 oxidized [2Fe-2S]-[ferredoxin] + H2O = (2E)-4-hydroxy-3-methylbut-2-enyl diphosphate + 2 reduced [2Fe-2S]-[ferredoxin] + 2 H(+) [RHEA:24825]
  isopentenyl diphosphate + 2 oxidized [2Fe-2S]-[ferredoxin] + H2O = (2E)-4-hydroxy-3-methylbut-2-enyl diphosphate + 2 reduced [2Fe-2S]-[ferredoxin] + 2 H(+) [RHEA:24488]

Pathway: isopentenyl diphosphate biosynthesis via DXP pathway (isoprenoid biosynthesis) in Tibeticola sediminis.
